A KEGG organism pathway
Organism: Sphingomonas morindae (Prokaryotes > Bacteria > Alphaproteobacteria > Sphingomonas)
Genes are placed on KEGG's reference pathway by orthology. The organism may not use every step.
Only part of this genome's gene assignments is listed here.

Reactions:
  Succinate semialdehyde => Succinate. Succinate semialdehyde + NAD+ + H2O <=> Succinate + NADH + H+ (R00713, EC 1.2.1.16, 1.2.1.24). Catalysed by succinate-semialdehyde dehydrogenase: LHA26_05465.
  Succinate semialdehyde => Succinate. Succinate semialdehyde + NADP+ + H2O <=> Succinate + NADPH + H+ (R00714, EC 1.2.1.16). Catalysed by succinate-semialdehyde dehydrogenase: LHA26_05465.
  L-Glutamate <=> Ammonia + 2-Oxoglutarate. L-Glutamate + NAD+ + H2O <=> 2-Oxoglutarate + Ammonia + NADH + H+ (R00243, EC 1.4.1.2). Catalysed by glutamate dehydrogenase: LHA26_06610.
  L-Glutamate <=> Ammonia + 2-Oxoglutarate. L-Glutamate + NADP+ + H2O <=> 2-Oxoglutarate + Ammonia + NADPH + H+ (R00248, EC 1.4.1.13). Catalysed by glutamate synthase (NADPH) large chain: gltB (LHA26_06215); glutamate synthase (NADPH) small chain: LHA26_06205.
  L-Glutamine + 2-Oxoglutarate => L-Glutamate. 2 L-Glutamate + NADP+ <=> L-Glutamine + 2-Oxoglutarate + NADPH + H+ (R00114, EC 1.4.1.13). Catalysed by glutamate synthase (NADPH) large chain: gltB; glutamate synthase (NADPH) small chain: LHA26_06205.
  L-Glutamate => L-Glutamine. ATP + L-Glutamate + Ammonia <=> ADP + Orthophosphate + L-Glutamine (R00253, EC 6.3.1.2). Catalysed by glutamine synthetase: glnA (LHA26_00890).
  L-Glutamine => Ammonia + L-Glutamate. L-Glutamine + H2O <=> L-Glutamate + Ammonia (R00256, EC 3.5.1.2, 6.3.5.5). Catalysed by carbamoyl-phosphate synthase large subunit: carB (LHA26_00740); carbamoyl-phosphate synthase small subunit: carA (LHA26_00745); phosphoribosylformylglycinamidine synthase subunit PurQ / glutaminase: purQ (LHA26_02630).
  L-Glutamine => Carbamoyl phosphate. 2 ATP + L-Glutamine + HCO3- + H2O <=> 2 ADP + Orthophosphate + L-Glutamate + Carbamoyl phosphate (R00575, EC 6.3.5.5). Catalysed by carbamoyl-phosphate synthase large subunit: carB; carbamoyl-phosphate synthase small subunit: carA.
  L-Glutamine => D-Glucosamine 6-phosphate. L-Glutamine + D-Fructose 6-phosphate <=> L-Glutamate + D-Glucosamine 6-phosphate (R00768, EC 2.6.1.16). Catalysed by glutamine---fructose-6-phosphate transaminase (isomerizing): glmS (LHA26_06440), LHA26_15905.
  L-Glutamine => 5-Phosphoribosylamine. 5-Phosphoribosylamine + Diphosphate + L-Glutamate <=> L-Glutamine + 5-Phospho-alpha-D-ribose 1-diphosphate + H2O (R01072, EC 2.4.2.14). Catalysed by amidophosphoribosyltransferase: purF (LHA26_12765).
  (S)-1-Pyrroline-5-carboxylate <=> L-Glutamate. (S)-1-Pyrroline-5-carboxylate + NAD+ + 2 H2O <=> L-Glutamate + NADH + H+ (R00707, EC 1.2.1.88). Catalysed by RHH-type transcriptional regulator, proline utilization regulon repressor / proline dehydrogenase / delta 1-pyrroline-5-carboxylate dehydrogenase: putA (LHA26_12600).
  (S)-1-Pyrroline-5-carboxylate <=> L-Glutamate. (S)-1-Pyrroline-5-carboxylate + NADP+ + 2 H2O <=> L-Glutamate + NADPH + H+ (R00708, EC 1.2.1.88). Catalysed by RHH-type transcriptional regulator, proline utilization regulon repressor / proline dehydrogenase / delta 1-pyrroline-5-carboxylate dehydrogenase: putA.
  L-Aspartate <=> Oxaloacetate. L-Aspartate + 2-Oxoglutarate <=> Oxaloacetate + L-Glutamate (R00355, EC 2.6.1.1). Catalysed by aspartate aminotransferase: LHA26_06780.
  L-Aspartate => Oxaloacetate. L-Aspartate + H2O + Oxygen <=> Oxaloacetate + Ammonia + Hydrogen peroxide (R00357, EC 1.4.3.16). Catalysed by L-aspartate oxidase: nadB (LHA26_07160).
  L-Asparagine => L-Aspartate. L-Asparagine + H2O <=> L-Aspartate + Ammonia (R00485, EC 3.5.1.1). Catalysed by L-asparaginase / beta-aspartyl-peptidase: LHA26_06790.
  L-Aspartate <=> L-Asparagine. ATP + L-Aspartate + L-Glutamine + H2O <=> AMP + Diphosphate + L-Asparagine + L-Glutamate (R00578, EC 6.3.5.4). Catalysed by asparagine synthase (glutamine-hydrolysing): LHA26_12540.
  L-Aspartate => N6-(1,2-Dicarboxyethyl)-AMP. GTP + IMP + L-Aspartate <=> GDP + Orthophosphate + N6-(1,2-Dicarboxyethyl)-AMP (R01135, EC 6.3.4.4). Catalysed by adenylosuccinate synthase: LHA26_05950.
  N6-(1,2-Dicarboxyethyl)-AMP => Fumarate. N6-(1,2-Dicarboxyethyl)-AMP <=> Fumarate + AMP (R01083, EC 4.3.2.2). Catalysed by adenylosuccinate lyase: purB (LHA26_05030).
  L-Aspartate => N-Carbamoyl-L-aspartate. Carbamoyl phosphate + L-Aspartate <=> Orthophosphate + N-Carbamoyl-L-aspartate (R01397, EC 2.1.3.2). Catalysed by aspartate carbamoyltransferase catalytic subunit: LHA26_01700.
  L-Aspartate => N-(L-Arginino)succinate. ATP + L-Citrulline + L-Aspartate <=> AMP + Diphosphate + N-(L-Arginino)succinate (R01954, EC 6.3.4.5). Catalysed by argininosuccinate synthase: LHA26_07085.
  N-(L-Arginino)succinate => Fumarate. N-(L-Arginino)succinate <=> Fumarate + L-Arginine (R01086, EC 4.3.2.1). Catalysed by argininosuccinate lyase: argH (LHA26_07820).

The pathway described above: Alanine, aspartate and glutamate metabolism - Sphingomonas morindae
KEGG pathway smor00250
Class: Metabolism > Amino acid metabolism
